EMBL GEMs Robiginitomaculum antarcticum DSM 21748: Xylan Metabolism
Organism: Robiginitomaculum antarcticum DSM 21748
6 reactions and 2 genes.
The model file names no subsystems; reactions are grouped by the subsystem or pathway that their identifiers have in BiGG, VMH, KEGG or MetaCyc, so a group may be only a fragment of its pathway.

1. Alpha-glucuronidase, de-branching xylan (GLCURS1)
   H2O + Xylan (4 backbone units, 1 glcur side chain) <-> D-Glucuronate + Xylotetraose  (cytosol)

2. Exo-xylosidase (XYLOS1)
   3 H2O + Xylotetraose <-> 4 D-Xylose  (cytosol)
   Genes: WP_017930908.1

3. Exo-xylosidase (XYLOS2)
   2 H2O + Xylotriose <-> 3 D-Xylose  (cytosol)
   Genes: WP_017930908.1

4. Exo-xylosidase (XYLOS3)
   H2O + Xylobiose <-> 2 D-Xylose  (cytosol)
   Genes: WP_017930908.1

5. Xylanase (endo-acting) (extracellular) (XYL2e)
   H2O + Xylan (12 backbone units, 3 glcur side chain) -> Xylan (4 backbone units, 1 glcur side chain) + Xylan (8 backbone units, 2 glcur side chain)  (extracellular space)
   Genes: WP_017930172.1

6. Xylanase (endo-acting) (extracellular) (XYLe)
   H2O + Xylan (8 backbone units, 2 glcur side chain) -> 2 Xylan (4 backbone units, 1 glcur side chain)  (extracellular space)
   Genes: WP_017930172.1